Biotin metabolism - Echinicola marina
KEGG pathway emai00780
Organism: Echinicola marina (Prokaryotes > Bacteria > Bacteroidota > Echinicola)
Genes are placed on KEGG's reference pathway by orthology. The organism may not use every step.
Class: Metabolism > Metabolism of cofactors and vitamins

Biotin (vitamin H or vitamin B7) is the essential cofactor of biotin-dependent carboxylases, such as pyruvate carboxylase and acetyl-CoA carboxylase. Mammals cannot synthesize biotin, while in bacteria, fungi, and plants it is synthesized from pimelate thioester through different pathways. In E. coli and many organisms, pimelate thioester is derived from malonyl-ACP. The pathway starts with the methylation to malonyl-ACP methyl ester, followed by the fatty acid chain elongation cycle to form pimeloyl-ACP methyl ester, which is then demethylated to form pimeloyl-ACP. Pimeloyl-ACP is converted to biotin through the final four steps in the biotin bicyclic ring assembly, which are conserved among biotin-producing organisms. In B. subtilis, biotin is derived from pimeloyl-ACP formed by oxidative cleavage of long-chain acyl-ACPs. Some bacteria synthesize biotin from pimeloyl-CoA derived from pimelate. Biotin is covalently attached to biotin-dependent carboxylase by biotin protein ligase, also known as holocarboxylase synthase in mammals, to form an active holocarboxylase. After degradation of the biotinylated carboxylase into biocytin, it is further degraded by biotinidase to release free biotin, which is recycled in holocarboxylase synthesis. Biotin is catabolized by beta-oxidation of the valeric acid side chain or oxidation of sulfur in the heterocyclic ring.

Pimeloyl-ACP biosynthesis, BioC-BioH pathway, malonyl-ACP => pimeloyl-ACP (module M00572, partly present):
1) Malonyl-[acyl-carrier protein] => Malonyl-[acp] methyl ester. Reaction R09543. No gene is listed for this step.
2) Malonyl-[acp] methyl ester => 3-Ketoglutaryl-[acp] methyl ester. Malonyl-[acp] methyl ester + Malonyl-[acyl-carrier protein] <=> 3-Ketoglutaryl-[acp] methyl ester + CO2 + Acyl-carrier protein (R10115, EC 2.3.1.179). Catalysed by 3-oxoacyl-[acyl-carrier-protein] synthase II: fabF (KZP23_11620).
3) 3-Ketoglutaryl-[acp] methyl ester => 3-Hydroxyglutaryl-[acp] methyl ester. 3-Ketoglutaryl-[acp] methyl ester + NADPH + H+ <=> 3-Hydroxyglutaryl-[acp] methyl ester + NADP+ (R10116, EC 1.1.1.100). Catalysed by 3-oxoacyl-[acyl-carrier protein] reductase: fabG (KZP23_22610).
4) 3-Hydroxyglutaryl-[acp] methyl ester => Enoylglutaryl-[acp] methyl ester. Reaction R10117. No gene is listed for this step.
5) Enoylglutaryl-[acp] methyl ester => Glutaryl-[acp] methyl ester. Enoylglutaryl-[acp] methyl ester + NADPH + H+ <=> Glutaryl-[acp] methyl ester + NADP+ (R10118, EC 1.3.1.10). Catalysed by enoyl-[acyl-carrier protein] reductase I: KZP23_10280.
6) Glutaryl-[acp] methyl ester => 3-Ketopimeloyl-[acp] methyl ester. Glutaryl-[acp] methyl ester + Malonyl-[acyl-carrier protein] <=> 3-Ketopimeloyl-[acp] methyl ester + CO2 + Acyl-carrier protein (R10119, EC 2.3.1.179). Catalysed by 3-oxoacyl-[acyl-carrier-protein] synthase II: fabF.
7) 3-Ketopimeloyl-[acp] methyl ester => 3-Hydroxypimeloyl-[acp] methyl ester. 3-Ketopimeloyl-[acp] methyl ester + NADPH + H+ <=> 3-Hydroxypimeloyl-[acp] methyl ester + NADP+ (R10120, EC 1.1.1.100). Catalysed by 3-oxoacyl-[acyl-carrier protein] reductase: fabG.
8) 3-Hydroxypimeloyl-[acp] methyl ester => Enoylpimeloyl-[acp] methyl ester. Reaction R10121. No gene is listed for this step.
9) Enoylpimeloyl-[acp] methyl ester => Pimeloyl-[acyl-carrier protein] methyl ester. Enoylpimeloyl-[acp] methyl ester + NADPH + H+ <=> Pimeloyl-[acyl-carrier protein] methyl ester + NADP+ (R10122, EC 1.3.1.10). Catalysed by enoyl-[acyl-carrier protein] reductase I: KZP23_10280.
10) Pimeloyl-[acyl-carrier protein] methyl ester => Pimeloyl-[acyl-carrier protein]. Reaction R09725. No gene is listed for this step.

Biotin biosynthesis, pimeloyl-ACP/CoA => biotin (module M00123, partly present):
1) Pimeloyl-[acyl-carrier protein] => 8-Amino-7-oxononanoate. Reaction R10124. No gene is listed for this step.
2) New starting compound: Pimeloyl-CoA => 8-Amino-7-oxononanoate. Reaction R03210. No gene is listed for this step.
3) 8-Amino-7-oxononanoate => 7,8-Diaminononanoate. S-Adenosyl-L-methionine + 8-Amino-7-oxononanoate <=> S-Adenosyl-4-methylthio-2-oxobutanoate + 7,8-Diaminononanoate (R03231, EC 2.6.1.62). Catalysed by adenosylmethionine---8-amino-7-oxononanoate aminotransferase: bioA (KZP23_21065).
4) 7,8-Diaminononanoate => Dethiobiotin. ATP + 7,8-Diaminononanoate + CO2 <=> ADP + Orthophosphate + Dethiobiotin (R03182, EC 6.3.3.3). Catalysed by dethiobiotin synthetase: bioD (KZP23_00445).
5) Dethiobiotin => Biotin. Dethiobiotin + Sulfur donor + 2 S-Adenosyl-L-methionine + 2 e- + 2 H+ <=> Biotin + 2 L-Methionine + 2 5'-Deoxyadenosine (R01078, EC 2.8.1.6). Catalysed by biotin synthase: bioB (KZP23_12765).

Further reactions:
8-Amino-7-(carboxyamino)nonanoate => Dethiobiotin. 8-Amino-7-(carboxyamino)nonanoate + ATP <=> Dethiobiotin + ADP + Orthophosphate (R12934, EC 6.3.3.3). Catalysed by dethiobiotin synthetase: bioD.
Biotin => Biotinyl-5'-AMP. ATP + Biotin <=> Diphosphate + Biotinyl-5'-AMP (R01074, EC 6.3.4.15). Catalysed by BirA family transcriptional regulator, biotin operon repressor / biotin---[acetyl-CoA-carboxylase] ligase: KZP23_12190.
Biotinyl-5'-AMP => Holo-[carboxylase]. Biotinyl-5'-AMP + Apo-[carboxylase] <=> AMP + Holo-[carboxylase] (R05145, EC 6.3.4.15). Catalysed by BirA family transcriptional regulator, biotin operon repressor / biotin---[acetyl-CoA-carboxylase] ligase: KZP23_12190.
